# Glycolysis / Gluconeogenesis - Lutzomyia longipalpis
KEGG pathway lll00010
Organism: Lutzomyia longipalpis (Eukaryotes > Animals > Insects > Diptera)
The steps and any description are KEGG's general ones. This genome's genes are matched to them by orthology.
Only part of this genome's gene assignments is listed here.
Class: Metabolism > Carbohydrate metabolism

[Glycolysis (Embden-Meyerhof pathway), glucose => pyruvate (module M00001, complete in this genome)]
1) alpha-D-Glucose => alpha-D-Glucose 6-phosphate. alpha-D-Glucose + ADP <=> alpha-D-Glucose 6-phosphate + AMP (R09085, EC 2.7.1.147). Catalysed by ADP-dependent glucokinase: 129785849.
2) alpha-D-Glucose 6-phosphate <=> D-Fructose 6-phosphate (R13199, EC 5.3.1.9). Catalysed by glucose-6-phosphate isomerase: Pgi (129796683).
3) D-Fructose 6-phosphate => D-Fructose 1,6-bisphosphate. ATP + D-Fructose 6-phosphate <=> ADP + D-Fructose 1,6-bisphosphate (R00756, EC 2.7.1.11). Catalysed by 6-phosphofructokinase 1: Pfk (129793486).
4) D-Fructose 1,6-bisphosphate <=> Glycerone phosphate + D-Glyceraldehyde 3-phosphate (R01068, EC 4.1.2.13). Catalysed by fructose-bisphosphate aldolase, class I: Ald1 (129787609).
5) Glycerone phosphate <=> D-Glyceraldehyde 3-phosphate. D-Glyceraldehyde 3-phosphate <=> Glycerone phosphate (R01015, EC 5.3.1.1). Catalysed by triosephosphate isomerase (TIM): Tpi (129785895).
6) D-Glyceraldehyde 3-phosphate <=> 3-Phospho-D-glyceroyl phosphate. D-Glyceraldehyde 3-phosphate + Orthophosphate + NAD+ <=> 3-Phospho-D-glyceroyl phosphate + NADH + H+ (R01061, EC 1.2.1.12). Catalysed by glyceraldehyde 3-phosphate dehydrogenase (phosphorylating): 129789725.
7) 3-Phospho-D-glyceroyl phosphate <=> 3-Phospho-D-glycerate. ATP + 3-Phospho-D-glycerate <=> ADP + 3-Phospho-D-glyceroyl phosphate (R01512, EC 2.7.2.3). Catalysed by phosphoglycerate kinase: Pgk (129793985).
8) 3-Phospho-D-glycerate <=> 2-Phospho-D-glycerate. 2-Phospho-D-glycerate <=> 3-Phospho-D-glycerate (R01518, EC 5.4.2.11). Catalysed by 2,3-bisphosphoglycerate-dependent phosphoglycerate mutase: 129787764.
9) 2-Phospho-D-glycerate <=> Phosphoenolpyruvate. 2-Phospho-D-glycerate <=> Phosphoenolpyruvate + H2O (R00658, EC 4.2.1.11). Catalysed by enolase 1/2/3: Eno (129791915).
10) Phosphoenolpyruvate => Pyruvate. ATP + Pyruvate <=> ADP + Phosphoenolpyruvate (R00200, EC 2.7.1.40). Catalysed by pyruvate kinase: 129787323.

[Pyruvate oxidation, pyruvate => acetyl-CoA (module M00307, complete in this genome)]
1) Pyruvate + Thiamin diphosphate => 2-(alpha-Hydroxyethyl)thiamine diphosphate. Pyruvate + Thiamin diphosphate <=> 2-(alpha-Hydroxyethyl)thiamine diphosphate + CO2 (R00014, EC 1.2.4.1). Catalysed by pyruvate dehydrogenase E1 component subunit alpha: 129797612; pyruvate dehydrogenase E1 component subunit beta: Pdhb (129787672).
2) 2-(alpha-Hydroxyethyl)thiamine diphosphate + Enzyme N6-(lipoyl)lysine <=> [Dihydrolipoyllysine-residue acetyltransferase] S-acetyldihydrolipoyllysine + Thiamin diphosphate (R03270, EC 1.2.4.1). Catalysed by pyruvate dehydrogenase E1 component subunit alpha: 129797612; pyruvate dehydrogenase E1 component subunit beta: Pdhb.
3) [Dihydrolipoyllysine-residue acetyltransferase] S-acetyldihydrolipoyllysine <=> Acetyl-CoA + Enzyme N6-(dihydrolipoyl)lysine. Acetyl-CoA + Enzyme N6-(dihydrolipoyl)lysine <=> CoA + [Dihydrolipoyllysine-residue acetyltransferase] S-acetyldihydrolipoyllysine (R02569, EC 2.3.1.12). Catalysed by pyruvate dehydrogenase E2 component (dihydrolipoyllysine-residue acetyltransferase): muc (129791050).
- Alternative to steps 1-3: Pyruvate => Acetyl-CoA. Pyruvate + CoA + NAD+ <=> Acetyl-CoA + CO2 + NADH + H+ (R00209, EC 1.2.1.104). Catalysed by pyruvate dehydrogenase E1 component subunit alpha: 129797612; pyruvate dehydrogenase E1 component subunit beta: Pdhb; dihydrolipoyl dehydrogenase: 129794906; pyruvate dehydrogenase E2 component (dihydrolipoyllysine-residue acetyltransferase): muc.
4) Enzyme N6-(dihydrolipoyl)lysine <=> Enzyme N6-(lipoyl)lysine. Enzyme N6-(dihydrolipoyl)lysine + NAD+ <=> Enzyme N6-(lipoyl)lysine + NADH + H+ (R07618, EC 1.8.1.4). Catalysed by dihydrolipoyl dehydrogenase: 129794906.

[Further reactions]
- D-Fructose 1,6-bisphosphate => D-Fructose 6-phosphate. D-Fructose 1,6-bisphosphate + H2O <=> D-Fructose 6-phosphate + Orthophosphate (R00762, EC 3.1.3.11). Catalysed by fructose-1,6-bisphosphatase I: fbp (129790724).
- alpha-D-Glucose <=> beta-D-Glucose (R01602, EC 5.1.3.3). Catalysed by aldose 1-epimerase: 129786675.
- beta-D-Glucose <=> beta-D-Glucose 6-phosphate. beta-D-Glucose + ADP <=> beta-D-Glucose 6-phosphate + AMP (R09086, EC 2.7.1.147). Catalysed by ADP-dependent glucokinase: 129785849.
- alpha-D-Glucose 6-phosphate => alpha-D-Glucose. alpha-D-Glucose 6-phosphate + H2O <=> alpha-D-Glucose + Orthophosphate (R01788, EC 3.1.3.9). Catalysed by glucose-6-phosphatase: G6P (129791550).
- alpha-D-Glucose 6-phosphate <=> beta-D-Glucose 6-phosphate (R02739, EC 5.1.3.15, 5.3.1.9). Catalysed by glucose-6-phosphate 1-epimerase: 129790990; glucose-6-phosphate isomerase: Pgi.
- alpha-D-Glucose 6-phosphate <=> beta-D-Fructose 6-phosphate (R02740, EC 5.3.1.9). Catalysed by glucose-6-phosphate isomerase: Pgi.
- 2,3-Bisphospho-D-glycerate => 2-Phospho-D-glycerate. 2,3-Bisphospho-D-glycerate + H2O <=> 2-Phospho-D-glycerate + Orthophosphate (R09532, EC 3.1.3.80). Catalysed by multiple inositol-polyphosphate phosphatase / 2,3-bisphosphoglycerate 3-phosphatase: 129794252.
- Acetate => Acetyl-CoA. ATP + Acetate + CoA <=> AMP + Diphosphate + Acetyl-CoA (R00235, EC 6.2.1.1). Catalysed by acetyl-CoA synthetase: AcCoAS (129793058).
- Acetaldehyde <=> Acetate. Acetaldehyde + NAD+ + H2O <=> Acetate + NADH + H+ (R00710, EC 1.2.1.3). Catalysed by aldehyde dehydrogenase family 7 member A1: Aldh7A1 (129789809).
- Acetaldehyde <=> Acetate. Acetaldehyde + NADP+ + H2O <=> Acetate + NADPH + H+ (R00711, EC 1.2.1.5). Catalysed by aldehyde dehydrogenase (NAD(P)+): Aldh-III (129791772).
- (S)-Lactate <=> Pyruvate. (S)-Lactate + NAD+ <=> Pyruvate + NADH + H+ (R00703, EC 1.1.1.27). Catalysed by L-lactate dehydrogenase: 129797661.
- Ethanol <=> Acetaldehyde. Ethanol + NADP+ <=> Acetaldehyde + NADPH + H+ (R00746, EC 1.1.1.2). Catalysed by alcohol dehydrogenase (NADP+): 129786823.
- Ethanol <=> Acetaldehyde. Ethanol + NAD+ <=> Acetaldehyde + NADH + H+ (R00754, EC 1.1.1.1). Catalysed by S-(hydroxymethyl)glutathione dehydrogenase / alcohol dehydrogenase: Fdh (129793529).
- D-Glucose 1-phosphate <=> alpha-D-Glucose 6-phosphate (R00959, EC 5.4.2.2). Catalysed by phosphoglucomutase: Pgm1 (129797776); phosphoglucomutase / phosphopentomutase: Pgm2a (129788534).

[Modules complete in this genome]
- Glycolysis, core module involving three-carbon compounds (M00002)
- Gluconeogenesis, oxaloacetate => fructose-6P (M00003)
- Glycolysis (Embden-Meyerhof pathway), glucose => pyruvate (M00001)
- Pyruvate oxidation, pyruvate => acetyl-CoA (M00307)
